Polypeptide chain elongation in Candidatus Brocadia fulgida

Class: Protein biosynthesis. Proteins placed by automatic annotation (unreviewed entries).

Other members. Genes: efp (BROFUL_02424, A0A0M2US26)
